Organism: Callithrix jacchus

Receptors in cell-cell communication lists:
1. IL10RB: listed by ConnectomeDB2025; inferred from the human pair; PMID 20061404
2. IL20RA: listed by ConnectomeDB2025; inferred from the human pair; PMID 11564763, 11706020, 12351624, 20061404
3. IL20RB: listed by ConnectomeDB2025; inferred from the human pair; PMID 11564763, 11706020, 12351624, 20061404
4. IL22RA1: listed by ConnectomeDB2025; inferred from the human pair; PMID 11564763, 11706020, 12351624

Ligand: IL24